L-lysine biosynthesis via DAP pathway in Cryptosporangium phraense

Class: Amino-acid biosynthesis. Proteins placed by automatic annotation (unreviewed entries).

Sub-pathway: (S)-tetrahydrodipicolinate from L-aspartate
Step 1 of 4: aspartate kinase (EC 2.7.2.4). Genes: FL583_17210 (A0A545AR69)
  L-aspartate + ATP = 4-phospho-L-aspartate + ADP [RHEA:23776]
Step 2 of 4: aspartate-semialdehyde dehydrogenase (EC 1.2.1.11). Genes: asd (FL583_17215, A0A545AR19)
  L-aspartate 4-semialdehyde + phosphate + NADP(+) = 4-phospho-L-aspartate + NADPH + H(+) [RHEA:24284]
Step 3 of 4: 4-hydroxy-tetrahydrodipicolinate synthase (EC 4.3.3.7). Genes: dapA (FL583_12730, A0A545AU19)
  L-aspartate 4-semialdehyde + pyruvate = (2S,4S)-4-hydroxy-2,3,4,5-tetrahydrodipicolinate + H2O + H(+) [RHEA:34171]
Step 4 of 4: 4-hydroxy-tetrahydrodipicolinate reductase (EC 1.17.1.8). Genes: dapB (FL583_12695, A0A545ATZ3)
  (S)-2,3,4,5-tetrahydrodipicolinate + NAD(+) + H2O = (2S,4S)-4-hydroxy-2,3,4,5-tetrahydrodipicolinate + NADH + H(+) [RHEA:35323]
  (S)-2,3,4,5-tetrahydrodipicolinate + NADP(+) + H2O = (2S,4S)-4-hydroxy-2,3,4,5-tetrahydrodipicolinate + NADPH + H(+) [RHEA:35331]

Sub-pathway: LL-2,6-diaminopimelate from (S)-tetrahydrodipicolinate (succinylase route)
Step 1 of 3: 2,3,4,5-tetrahydropyridine-2,6-dicarboxylate N-succinyltransferase (EC 2.3.1.117). Genes: dapD (FL583_04375, A0A545AZ57)
  (S)-2,3,4,5-tetrahydrodipicolinate + succinyl-CoA + H2O = (S)-2-succinylamino-6-oxoheptanedioate + CoA [RHEA:17325]
Step 3 of 3: succinyl-diaminopimelate desuccinylase (EC 3.5.1.18). Genes: FL583_19685 (A0A545AQC5)
  N-succinyl-(2S,6S)-2,6-diaminopimelate + H2O = (2S,6S)-2,6-diaminopimelate + succinate [RHEA:22608]

Sub-pathway: DL-2,6-diaminopimelate from LL-2,6-diaminopimelate
Step 1 of 1: diaminopimelate epimerase (EC 5.1.1.7). Genes: dapF (FL583_12940, A0A545AW99)
  (2S,6S)-2,6-diaminopimelate = meso-2,6-diaminopimelate [RHEA:15393]

Sub-pathway: L-lysine from DL-2,6-diaminopimelate
Step 1 of 1: diaminopimelate decarboxylase (EC 4.1.1.20). Genes: lysA (FL583_14330, A0A545AU64)
  meso-2,6-diaminopimelate + H(+) = L-lysine + CO2 [RHEA:15101]
